# Protein export - Candidatus Bodocaedibacter vickermanii
KEGG pathway pbal03060
Organism: Candidatus Bodocaedibacter vickermanii (Prokaryotes > Bacteria > Alphaproteobacteria > Bodocaedibacter)
Genes are placed on KEGG's reference pathway by orthology. The organism may not use every step.
Only part of this genome's gene assignments is listed here.
Class: Genetic Information Processing > Folding, sorting and degradation

[Genes]
* secA_1 (CPBP_00112): preprotein translocase subunit SecA [K03070; EC 7.4.2.8]
* secB (CPBP_00546): preprotein translocase subunit SecB [K03071]
* secE (CPBP_00064): preprotein translocase subunit SecE [K03073]
* CPBP_00824: preprotein translocase subunit SecF [K03074]
* secG (CPBP_01154): preprotein translocase subunit SecG [K03075]
* secY (CPBP_00098): preprotein translocase subunit SecY [K03076]
* lepB (CPBP_00505): signal peptidase I [K03100; EC 3.4.21.89]
* lspA (CPBP_00757): signal peptidase II [K03101; EC 3.4.23.36]
* ffh (CPBP_00391): signal recognition particle subunit SRP54 [K03106; EC 3.6.5.4]
* ftsY (CPBP_00554): fused signal recognition particle receptor [K03110]
* CPBP_00822: preprotein translocase subunit YajC [K03210]
* yidC (CPBP_01020): YidC/Oxa1 family membrane protein insertase [K03217]
